Clusters of the STRING functional association network
Organism: Ligilactobacillus acidipiscis

Mixed, incl. TGS domain, and Alpha/beta hydrolase fold: SFV40142.1, SFV40579.1, dtd, SFV40581.1, SFV40582.1
Mixed, incl. Terpenoid backbone biosynthesis, and Chromosome partition: SFV40146.1, SFV40610.1, SFV40614.1, SFV40615.1, SFV40616.1, xerD, SFV40618.1, scpA, scpB, SFV40621.1, SFV40622.1, SFV40624.1, cmk, der, SFV40628.1, SFV40688.1, SFV40690.1, SFV40691.1, dinG, SFV40693.1, SFV40694.1, SFV40695.1, fni, SFV40716.1, SFV40717.1, ftsJ, SFV40721.1, xseB, xseA, nusB, SFV40726.1, SFV40730.1, pksG
Mixed, incl. Chromosome partition, and DNA catabolic process: SFV40610.1, SFV40614.1, SFV40615.1, SFV40616.1, xerD, SFV40618.1, scpA, scpB, SFV40621.1, SFV40622.1, SFV40624.1, cmk, der, SFV40628.1, SFV40716.1, SFV40717.1, ftsJ, SFV40721.1, xseB, xseA, nusB, SFV40726.1, SFV40730.1
Mixed, incl. Chromosome partition, and rRNA pseudouridine synthesis: SFV40614.1, SFV40615.1, SFV40616.1, xerD, SFV40618.1, scpA, scpB, SFV40621.1, SFV40622.1, SFV40624.1, cmk, der, SFV40628.1
Mixed, incl. Chromosome partition, and rRNA pseudouridine synthesis: SFV40618.1, scpA, scpB, SFV40621.1, SFV40622.1, SFV40624.1
Mixed, incl. DNA catabolic process, and NusB family: ftsJ, SFV40721.1, xseB, xseA, nusB, SFV40726.1
Terpenoid backbone biosynthesis: SFV40146.1, SFV40693.1, SFV40694.1, SFV40695.1, fni, pksG
Mixed, incl. Pyrimidine metabolism, and Base excision repair: SFV39910.1, nrdF, SFV40211.1, nrdI, SFV40213.1, SFV40214.1, tadA, SFV40217.1, recR, SFV40219.1, tmk, SFV40221.1, SFV40223.1, rsmI, SFV40226.1, SFV40228.1, SFV40229.1, SFV40230.1, tsaD, ung, SFV40285.1, SFV40586.1, tagB_1, nfo, nth, SFV40709.1, SFV40710.1, comEB, tdk, SFV41127.1, SFV41220.1, SFV41486.1, SFV41561.1
Mixed, incl. Pyrimidine metabolism, and Base excision repair: nrdF, SFV40211.1, nrdI, SFV40213.1, SFV40214.1, tadA, SFV40217.1, recR, SFV40219.1, tmk, SFV40221.1, SFV40223.1, rsmI, SFV40226.1, ung, SFV40586.1, tagB_1, nfo, nth, SFV40709.1, SFV40710.1, comEB, tdk, SFV41127.1, SFV41220.1
Mixed, incl. Pyrimidine metabolism, and Methyltransferase small domain: nrdF, SFV40211.1, nrdI, SFV40213.1, SFV40214.1, SFV40217.1, recR, SFV40219.1, tmk, SFV40221.1, SFV40223.1, rsmI, SFV40226.1, SFV40709.1, SFV40710.1, comEB, tdk, SFV41127.1
Mixed, incl. Bacterial nucleoid, and O-methyltransferase activity: SFV40217.1, recR, SFV40219.1, SFV40221.1, SFV40223.1, rsmI
Ribonucleoside-diphosphate reductase complex, and Methyltransferase small domain: nrdF, SFV40211.1, nrdI, SFV40213.1, SFV40214.1
Base excision repair, and MafB19-like deaminase: tadA, ung, SFV40586.1, tagB_1, nfo, nth, SFV41220.1
tRNA threonylcarbamoyladenosine modification, and Protein acylation: SFV40228.1, SFV40229.1, SFV40230.1, tsaD, SFV40285.1
Mixed, incl. Cyclic nucleotide-binding domain superfamily, and Arginine binding: SFV40372.1, argR, SFV40374.1, SFV40376.1, SFV40377.1
Mostly uncharacterized, incl. Sulfatase, and Negative regulation of cellular process: SFV39927.1, SFV40164.1, SFV40165.1, rpoE, SFV40193.1, SFV40311.1, SFV40317.1, SFV40318.1, SFV40319.1, SFV40330.1, SFV40379.1, SFV40380.1, SFV40381.1, SFV40382.1, SFV40383.1, trmB, trxA_3, SFV40386.1, SFV40389.1, mutM, nrdR, dnaB_1, SFV40395.1, SFV40629.1, gpsB, SFV40684.1, recU, SFV40712.1, SFV40790.1, ezrA, SFV40922.1, SFV40985.1, SFV40987.1, SFV40988.1, spxA, SFV40998.1, rbn, SFV41018.1, SFV41021.1, SFV41022.1, SFV41137.1, BQ5903_RS09850, SFV41492.1, uspA_4, coaE
Mostly uncharacterized, incl. Negative regulation of cellular process, and Lipoteichoic acid synthase-like: SFV39927.1, SFV40164.1, SFV40165.1, rpoE, SFV40193.1, SFV40311.1, SFV40317.1, SFV40318.1, SFV40319.1, SFV40330.1, SFV40379.1, SFV40380.1, SFV40381.1, SFV40382.1, SFV40383.1, trmB, trxA_3, SFV40386.1, SFV40389.1, mutM, nrdR, dnaB_1, SFV40395.1, SFV40629.1, gpsB, SFV40684.1, recU, SFV40712.1, SFV40790.1, ezrA, SFV40922.1, SFV40985.1, SFV40987.1, SFV40988.1, spxA, SFV40998.1, SFV41492.1, uspA_4, coaE
Mostly uncharacterized, incl. Lipoteichoic acid synthase-like, and UspA: SFV39927.1, SFV40164.1, SFV40165.1, rpoE, SFV40193.1, SFV40311.1, SFV40317.1, SFV40318.1, SFV40319.1, SFV40330.1, SFV40629.1, gpsB, SFV40684.1, recU, SFV40712.1, SFV40790.1, ezrA, SFV40922.1, SFV40985.1, SFV40987.1, SFV40988.1, spxA, SFV40998.1, SFV41492.1, uspA_4
Mixed, incl. Lipoteichoic acid synthase-like, and UspA: SFV40311.1, SFV40330.1, SFV40629.1, gpsB, SFV40684.1, recU, SFV40712.1, ezrA, SFV40922.1, SFV40985.1, SFV40987.1, SFV40988.1, spxA, SFV40998.1, SFV41492.1, uspA_4
Mixed, incl. Establishment of competence for transformation, and ArsC family: gpsB, recU, SFV40712.1, ezrA, SFV40985.1, SFV40987.1, SFV40988.1, spxA
Lipoteichoic acid synthase-like, and Tetratricopeptide repeat: SFV40311.1, SFV40330.1, SFV40629.1, SFV40922.1, SFV40998.1
Mixed, incl. Purine nucleoside triphosphate catabolic process, and Ketone catabolic process: SFV39927.1, SFV40164.1, SFV40165.1, rpoE, SFV40193.1, SFV40790.1
Mixed, incl. Zinc-finger, and Primosome complex: SFV40379.1, SFV40380.1, SFV40381.1, SFV40382.1, SFV40383.1, trmB, trxA_3, SFV40386.1, SFV40389.1, mutM, nrdR, dnaB_1, SFV40395.1, coaE
Mixed, incl. DnaD domain, and ATP-cone domain: mutM, nrdR, dnaB_1, SFV40395.1, coaE
Mixed, incl. RNA (guanine-N7)-methylation, and Aminoglycoside phosphotransferase: SFV40379.1, SFV40380.1, SFV40381.1, SFV40382.1, SFV40383.1, trmB
Mixed, incl. GtrA-like protein, and Flavodoxin/nitric oxide synthase: rbn, SFV41018.1, SFV41021.1, SFV41022.1, SFV41137.1, BQ5903_RS09850
Mixed, incl. Establishment of competence for transformation, and Calcineurin-like phosphoesterase: SFV40240.1, SFV40241.1, SFV40242.1, comGA, SFV40324.1, comGC, SFV40326.1, SFV40327.1, SFV40328.1, SFV40329.1, SFV40331.1, SFV40332.1, SFV40333.1, SFV40334.1, SFV40335.1, SFV40761.1, comEA, SFV40764.1, coaD, SFV40766.1, SFV40767.1, SFV40770.1, SFV40771.1, SFV40772.1, suhB, SFV40775.1, SFV40777.1, SFV41184.1
Mixed, incl. Establishment of competence for transformation, and Calcineurin-like phosphoesterase: SFV40241.1, SFV40242.1, comGA, SFV40324.1, comGC, SFV40326.1, SFV40327.1, SFV40328.1, SFV40329.1, SFV40331.1, SFV40332.1, SFV40333.1, SFV40334.1, SFV40335.1, SFV40761.1, comEA, SFV41184.1
Mixed, incl. Establishment of competence for transformation, and Signal peptide processing: SFV40241.1, SFV40242.1, comGA, SFV40324.1, comGC, SFV40326.1, SFV40327.1, SFV40328.1, SFV40329.1, SFV40761.1, comEA, SFV41184.1
Establishment of competence for transformation, and Transmembrane: comGA, SFV40324.1, comGC, SFV40326.1, SFV40327.1, SFV40328.1, SFV40329.1
Mixed, incl. Signal peptide processing, and DNA replication initiation: SFV40241.1, SFV40242.1, SFV40761.1, comEA, SFV41184.1
Calcineurin-like phosphoesterase, and Aminobenzoate degradation: SFV40331.1, SFV40332.1, SFV40333.1, SFV40334.1, SFV40335.1
Mixed, incl. Inositol phosphate metabolism, and Coenzyme A biosynthesis: SFV40764.1, coaD, SFV40766.1, SFV40767.1, SFV40770.1, SFV40771.1, SFV40772.1, suhB, SFV40775.1, SFV40777.1
Mixed, incl. Coenzyme A biosynthesis, and Protein catabolic process: SFV40764.1, coaD, SFV40766.1, SFV40767.1, SFV40770.1
Mixed, incl. Phosphorelay signal transduction system, and PDZ domain: vicR, SFV39625.1, SFV39626.1, SFV39627.1, SFV39630.1, SFV39631.1, SFV40115.1, SFV40116.1, SFV40117.1, SFV40118.1, SFV40246.1, SFV40250.1, SFV40251.1, SFV40252.1, pspC_1, SFV40254.1, hprK, lgt, SFV40746.1, SFV40747.1, SFV40748.1
Mixed, incl. Two-component regulatory system, and tRNA 3-trailer cleavage: vicR, SFV39625.1, SFV39626.1, SFV39627.1, SFV39630.1, SFV39631.1, SFV40115.1, SFV40116.1, SFV40117.1, SFV40118.1, SFV40746.1, SFV40747.1, SFV40748.1
Mixed, incl. tRNA 3-trailer cleavage, and Regulation of single-species biofilm formation: vicR, SFV39625.1, SFV39626.1, SFV39627.1, SFV39630.1, SFV39631.1
Mixed, incl. Peptidyl-histidine modification, and PspC domain: SFV40250.1, SFV40251.1, SFV40252.1, pspC_1, SFV40254.1, hprK, lgt
Microbial metabolism in diverse environments, and Pyruvate oxidase POXB-like, PP-binding domain: mgsA, SFV39534.1, pflA_1, SFV39614.1, SFV39658.1, SFV39702.1, prs, eno, gpmA, SFV40041.1, deoC, glmU, prs-2, birA, ldh, SFV40259.1, SFV40271.1, pgk, tpiA, pta, glmM, SFV40302.1, pgi, ackA, glk, SFV40491.1, SFV40497.1, pfkA, SFV40613.1, cca, SFV40708.1, SFV40744.1, SFV40749.1, SFV40768.1, SFV40776.1, zwf, SFV40975.1, rpiA, gpmA-2, dld, SFV41488.1, SFV41560.1, SFV41580.1, SFV41581.1, SFV41582.1, SFV41739.1, SFV41740.1, SFV41741.1, gnd_2, pdhA, SFV41795.1, SFV41796.1, SFV41797.1, ackA_1
Pyruvate metabolism, and Glycolytic process: mgsA, SFV39534.1, pflA_1, SFV39614.1, SFV39658.1, SFV39702.1, prs, eno, gpmA, SFV40041.1, deoC, glmU, prs-2, birA, ldh, SFV40259.1, SFV40271.1, pgk, tpiA, pta, glmM, SFV40302.1, pgi, ackA, glk, SFV40491.1, SFV40497.1, pfkA, SFV40613.1, cca, SFV40708.1, SFV40744.1, SFV40768.1, SFV40776.1, rpiA, gpmA-2, dld, SFV41488.1, SFV41560.1, SFV41580.1, SFV41581.1, SFV41582.1, pdhA, SFV41795.1, SFV41796.1, SFV41797.1, ackA_1
